[NiFe] hydrogenase maturation in Mycobacterium arosiense ATCC BAA-1401 = DSM 45069

Class: Protein modification. Proteins placed by automatic annotation (unreviewed entries).

Member. Genes: BST14_15820 (A0A1W9ZE20)
  C-terminal L-cysteinyl-[HypE protein] + carbamoyl phosphate + ATP + H2O = C-terminal S-carboxamide-L-cysteinyl-[HypE protein] + AMP + phosphate + diphosphate + H(+) [RHEA:55636]
